A KEGG organism pathway
Organism: Clavibacter seminis (Prokaryotes > Bacteria > Actinomycetota > Clavibacter)
Derived from the reference map by orthology, which does not show that the pathway is active here.
Only part of this genome's gene assignments is listed here.

Reaction sequence 1
Step 1: Pyruvate + Thiamin diphosphate => 2-(alpha-Hydroxyethyl)thiamine diphosphate. Pyruvate + Thiamin diphosphate <=> 2-(alpha-Hydroxyethyl)thiamine diphosphate + CO2 (R00014, EC 1.2.4.1). Catalysed by pyruvate dehydrogenase E1 component: aceE (KYT88_08405).
Step 2: 2-(alpha-Hydroxyethyl)thiamine diphosphate + Enzyme N6-(lipoyl)lysine <=> [Dihydrolipoyllysine-residue acetyltransferase] S-acetyldihydrolipoyllysine + Thiamin diphosphate (R03270, EC 1.2.4.1). Catalysed by pyruvate dehydrogenase E1 component: aceE.
Step 3: [Dihydrolipoyllysine-residue acetyltransferase] S-acetyldihydrolipoyllysine <=> Acetyl-CoA + Enzyme N6-(dihydrolipoyl)lysine. Acetyl-CoA + Enzyme N6-(dihydrolipoyl)lysine <=> CoA + [Dihydrolipoyllysine-residue acetyltransferase] S-acetyldihydrolipoyllysine (R02569, EC 2.3.1.12). Catalysed by pyruvate dehydrogenase E2 component (dihydrolipoyllysine-residue acetyltransferase): sucB (KYT88_08515).
- Alternative to steps 1-3: Pyruvate => Acetyl-CoA. Pyruvate + CoA + NAD+ <=> Acetyl-CoA + CO2 + NADH + H+ (R00209, EC 1.2.1.104). Catalysed by pyruvate dehydrogenase E1 component: aceE; dihydrolipoyl dehydrogenase: lpdA (KYT88_08520); pyruvate dehydrogenase E2 component (dihydrolipoyllysine-residue acetyltransferase): sucB.
Step 4: Enzyme N6-(dihydrolipoyl)lysine <=> Enzyme N6-(lipoyl)lysine. Enzyme N6-(dihydrolipoyl)lysine + NAD+ <=> Enzyme N6-(lipoyl)lysine + NADH + H+ (R07618, EC 1.8.1.4). Catalysed by dihydrolipoyl dehydrogenase: lpdA.

Reaction sequence 2 (genes listed for only part of it)
Step 1: Oxaloacetate + Acetyl-CoA <=> Citrate. Citrate + CoA <=> Acetyl-CoA + H2O + Oxaloacetate (R00351, EC 2.3.3.5). Catalysed by 2-methylcitrate synthase: KYT88_12255.
Step 2: Citrate <=> Isocitrate. Citrate <=> cis-Aconitate + H2O (R01325, EC 4.2.1.3). Catalysed by aconitate hydratase A / 2-methylisocitrate dehydratase: acnA (KYT88_08605). Then: Isocitrate <=> cis-Aconitate + H2O (R01900, EC 4.2.1.3). Catalysed by aconitate hydratase A / 2-methylisocitrate dehydratase: acnA. Alternatively: Citrate <=> Isocitrate (R01324, EC 4.2.1.3). Catalysed by aconitate hydratase A / 2-methylisocitrate dehydratase: acnA.
Step 3: Isocitrate => 2-Oxoglutarate. Reaction R01899 then R00268 or R00267 or R00709.

Further reactions
- Succinyl-CoA <=> Succinate. ATP + Succinate + CoA <=> ADP + Orthophosphate + Succinyl-CoA (R00405, EC 6.2.1.5). Catalysed by succinyl-CoA synthetase alpha subunit: sucD (KYT88_13250); succinyl-CoA synthetase beta subunit: sucC (KYT88_13255).
- Succinate <=> Fumarate. Quinone + Succinate <=> Hydroquinone + Fumarate (R02164, EC 1.3.5.1). Catalysed by succinate dehydrogenase flavoprotein subunit: sdhA (KYT88_05045); succinate dehydrogenase cytochrome b subunit: sdhC (KYT88_05055).
- Oxaloacetate => Phosphoenolpyruvate. GTP + Oxaloacetate <=> GDP + Phosphoenolpyruvate + CO2 (R00431, EC 4.1.1.32). Catalysed by phosphoenolpyruvate carboxykinase (GTP): KYT88_07645.
- Oxaloacetate => Phosphoenolpyruvate. ITP + Oxaloacetate <=> IDP + Phosphoenolpyruvate + CO2 (R00726, EC 4.1.1.32). Catalysed by phosphoenolpyruvate carboxykinase (GTP): KYT88_07645.

This pathway is Citrate cycle (TCA cycle) - Clavibacter seminis.
KEGG pathway csei00020
Class: Metabolism > Carbohydrate metabolism

Modules complete in this genome
- Citrate cycle, first carbon oxidation, oxaloacetate => 2-oxoglutarate (M00010)
- Citrate cycle, second carbon oxidation, 2-oxoglutarate => oxaloacetate (M00011)
- Gluconeogenesis, oxaloacetate => fructose-6P (M00003)
- Pyruvate oxidation, pyruvate => acetyl-CoA (M00307)
- Methylcitrate cycle (M00982)
